Pyruvate oxidation in Butyricimonas faecalis H184

Genome GCF_003991565.1 (Bacteroidota); 3 of 10 orthologous groups present.

- PorA, Pyruvate:ferredoxin oxidoreductase or related 2-oxoacid:ferredoxin oxidoreductase, alpha subunit (COG0674; EC 1.2.7.1): D8S85_RS08250 (WP_106625031.1, 1178 aa), D8S85_RS09130 (WP_106480436.1, 361 aa), D8S85_RS09665 (WP_106480522.1, 614 aa)
  2 oxidized [2Fe-2S]-[ferredoxin] + pyruvate + CoA = 2 reduced [2Fe-2S]-[ferredoxin] + acetyl-CoA + CO2 + H(+)
- PorB, Pyruvate:ferredoxin oxidoreductase or related 2-oxoacid:ferredoxin oxidoreductase, beta subunit (COG1013; EC 1.2.7.1): D8S85_RS08250 (WP_106625031.1, 1178 aa), D8S85_RS09135 (WP_106480437.1, 255 aa), D8S85_RS09660 (WP_106480521.1, 338 aa)
  2 oxidized [2Fe-2S]-[ferredoxin] + pyruvate + CoA = 2 reduced [2Fe-2S]-[ferredoxin] + acetyl-CoA + CO2 + H(+)
- PorG, Pyruvate:ferredoxin oxidoreductase or related 2-oxoacid:ferredoxin oxidoreductase, gamma subunit (COG1014; EC 1.2.7.1): D8S85_RS08250 (WP_106625031.1, 1178 aa), D8S85_RS09140 (WP_106480438.1, 183 aa), D8S85_RS09665 (WP_106480522.1, 614 aa), D8S85_RS19085 (WP_106482088.1, 195 aa)
  2 oxidized [2Fe-2S]-[ferredoxin] + pyruvate + CoA = 2 reduced [2Fe-2S]-[ferredoxin] + acetyl-CoA + CO2 + H(+)
Not found in this genome: AcoB (COG0022), AceF (COG0508), AcoA (COG1071), PorD (COG1144), PflD (COG1882), AceE (COG2609), PDC1 (COG3961)
